Galactose metabolism in Saonia flava

Class: Carbohydrate metabolism. Proteins placed by automatic annotation (unreviewed entries).

Member: UDP-glucose--hexose-1-phosphate uridylyltransferase (EC 2.7.7.12). Genes: GGR42_002411 (A0A846R593)
  alpha-D-galactose 1-phosphate + UDP-alpha-D-glucose = alpha-D-glucose 1-phosphate + UDP-alpha-D-galactose [RHEA:13989]
Member: UDP-glucose 4-epimerase (EC 5.1.3.2). Genes: GGR42_001475 (A0A846QXR1)
  UDP-alpha-D-glucose = UDP-alpha-D-galactose [RHEA:22168]
